Thyroid hormone biosynthesis in Paramormyrops kingsleyae

Class: Hormone biosynthesis. Proteins placed by automatic annotation (unreviewed entries).

Member: NAD(P)H oxidase (H2O2-forming) (EC 1.6.3.1). Genes: ENSPKIG00000022164.1 (A0A3B3QFH6)
  NADPH + O2 + H(+) = H2O2 + NADP(+) [RHEA:11260]
  NADH + O2 + H(+) = H2O2 + NAD(+) [RHEA:11264]
